Organism: Beta vulgaris subsp. vulgaris
Source: MapMan bin assignment (MapMan store resource 534)

Genes assigned to this bin (4):
bv4_071090_wzrs, bv4_096120_faoj, bv8_197040_ozas, bv9_207000_nzcd

MapMan bin: RNA biosynthesis > transcriptional regulation > transcription factor (EIL)
Identifier: 15.5.11
Parent bin: RNA biosynthesis > transcriptional regulation
